Histidine metabolism in Paeniclostridium sordellii JGS6961
Subsystem of AGORA2 Paeniclostridium sordellii JGS6961, a genome-scale metabolic model of Paeniclostridium sordellii JGS6961, version 2.01. It holds 5 reactions and 5 genes.
Reactions are grouped by the subsystem they have in other AGORA2 strains.

reaction | equation | compartment | EC | gene rule | PMID
HISD: Histidase | L-histidine → Ammonium + Urocanate | cytoplasm | 4.3.1.3 | Paeniclostridium_sordellii_JGS6961__.RAST.CDS.2439 | -
URCN: Urocanase | H2O + Urocanate → 4-Imidazolone-5-propanoate | cytoplasm | 4.2.1.49 | Paeniclostridium_sordellii_JGS6961__.RAST.CDS.2438 | -
IZPN: Imidazolonepropionase | 4-Imidazolone-5-propanoate + H2O → N-Formimidoyl-L-glutamate + H+ | cytoplasm | 3.5.2.7 | Paeniclostridium_sordellii_JGS6961__.RAST.CDS.2436 | -
HISTP: histidinol-phosphatase | H2O + L-Histidinol phosphate → L-Histidinol + phosphate | cytoplasm | 3.1.3.15 | Paeniclostridium_sordellii_JGS6961__.RAST.CDS.1552 | -
IMACTD: Imidazole Acetaldeyde Dehydrogenase | H2O + imidazole-4-acetaldehyde + NAD+ → 2 H+ + imidazol-4-ylacetate + NADH | cytoplasm | 1.2.1.3 | Paeniclostridium_sordellii_JGS6961__.RAST.CDS.140 | -